AGORA2 Staphylococcus xylosus ERR2221122: Propanoate metabolism
Organism: Staphylococcus xylosus ERR2221122
5 reactions and 9 genes.

1. Acetoacetyl Coenzyme A:Acetate Coa-Transferase (AACOAT), EC 6.2.1.16
   Acetoacetate + ATP + CoA => Acetoacetyl-CoA + AMP + Diphosphate  (cytosol)
   Genes: unknown gene and (ERR2221122.contigs.RAST.CDS.1217 or ERR2221122.contigs.RAST.CDS.1092 or ERR2221122.contigs.RAST.CDS.1292 or ERR2221122.contigs.RAST.CDS.1628)
   Rhea 16120; KEGG R01357; MetaNetX MNXR95136

2. 2-Oxobutanoate formate lyase (OBTFL), EC 2.3.1.54
   2-Oxobutanoate + CoA => Formate + Propanoyl-CoA  (cytosol)
   Genes: ERR2221122.contigs.RAST.CDS.171
   MetaNetX MNXR3938

3. Phosphate acetyltransferase (PTA2), EC 2.3.1.8
   phosphate + Propanoyl-CoA => CoA + Propanoyl phosphate  (cytosol)
   Genes: ERR2221122.contigs.RAST.CDS.1107 or ERR2221122.contigs.RAST.CDS.211
   MetaNetX MNXR4501

4. Propionate kinase (PPAKr), EC 2.7.2.1
   ADP + Propanoyl phosphate <=> ATP + Propionate  (cytosol)
   Genes: ERR2221122.contigs.RAST.CDS.2011
   MetaNetX MNXR4375

5. Acetate Coenzyme A Ligase (ADP-Forming) (ACCOAL), EC 6.2.1.13
   ATP + CoA + Propionate => ADP + phosphate + Propanoyl-CoA  (cytosol)
   Genes: ERR2221122.contigs.RAST.CDS.1987 and unknown gene
   MetaNetX MNXR95221

Genes: ERR2221122.contigs.RAST.CDS.1217, ERR2221122.contigs.RAST.CDS.1092, ERR2221122.contigs.RAST.CDS.1292, ERR2221122.contigs.RAST.CDS.1628, ERR2221122.contigs.RAST.CDS.1987, ERR2221122.contigs.RAST.CDS.171, ERR2221122.contigs.RAST.CDS.2011, ERR2221122.contigs.RAST.CDS.1107, ERR2221122.contigs.RAST.CDS.211